Oxidative phosphorylation in Nocardiopsis algeriensis

Class: Energy metabolism. Proteins placed by automatic annotation (unreviewed entries).

Member: cytochrome-c oxidase (EC 7.1.1.9). Genes: FHS13_002008 (A0A841IMU5), FHS13_001233 (A0A841ISY2)
  4 Fe(II)-[cytochrome c] + O2 + 8 H(+)(in) = 4 Fe(III)-[cytochrome c] + 2 H2O + 4 H(+)(out) [RHEA:11436]
